Pyridoxal 5'-phosphate salvage in Leptospira fainei serovar Hurstbridge str. BUT 6

Class: Cofactor metabolism. Proteins placed by automatic annotation (unreviewed entries).

Sub-pathway: pyridoxal 5'-phosphate from pyridoxine 5'-phosphate
Step 1 of 1: pyridoxal 5'-phosphate synthase (EC 1.4.3.5). Genes: pdxH (LEP1GSC058_1524, S3V0D1)
  pyridoxine 5'-phosphate + O2 = pyridoxal 5'-phosphate + H2O2 [RHEA:15149]
  pyridoxamine 5'-phosphate + O2 + H2O = pyridoxal 5'-phosphate + H2O2 + NH4(+) [RHEA:15817]
